Cellular respiration > oxidative phosphorylation > cytochrome c reductase complex > component QCR6
Panicum hallii, MapMan bin assignment (PLAZA 5.0)

Identifier: 2.4.3.5
Parent bin: Cellular respiration > oxidative phosphorylation > cytochrome c reductase complex

Genes assigned to this bin (3):
- Pahal.8G032200
- Pahal.3G039000
- Pahal.1G260700
